Pavir.1NG086200 targets (part 10 of 13)
Panicum virgatum, PlantRegMap

Genes with the motif in their promoter, continued:
Pavir.7NG243100, Pavir.7NG243200, Pavir.7NG243700, Pavir.7NG244100, Pavir.7NG244700, Pavir.7NG244800, Pavir.7NG245100, Pavir.7NG245500, Pavir.7NG245700, Pavir.7NG246700, Pavir.7NG247000, Pavir.7NG247400, Pavir.7NG247500, Pavir.7NG248300, Pavir.7NG248500, Pavir.7NG249100, Pavir.7NG249500, Pavir.7NG250500, Pavir.7NG250900, Pavir.7NG251000, Pavir.7NG251300, Pavir.7NG251800, Pavir.7NG251900, Pavir.7NG252500, Pavir.7NG252600,
Pavir.7NG253600, Pavir.7NG255200, Pavir.7NG256000, Pavir.7NG256100, Pavir.7NG256300, Pavir.7NG256400, Pavir.7NG256800, Pavir.7NG258400, Pavir.7NG258900, Pavir.7NG259100, Pavir.7NG259600, Pavir.7NG259700, Pavir.7NG260400, Pavir.7NG260800, Pavir.7NG262000, Pavir.7NG262800, Pavir.7NG263000, Pavir.7NG264800, Pavir.7NG265900, Pavir.7NG266200, Pavir.7NG266700, Pavir.7NG269000, Pavir.7NG269200, Pavir.7NG269400, Pavir.7NG271900,
Pavir.7NG272000, Pavir.7NG272500, Pavir.7NG272600, Pavir.7NG273200, Pavir.7NG273400, Pavir.7NG273800, Pavir.7NG274000, Pavir.7NG274100, Pavir.7NG274700, Pavir.7NG276000, Pavir.7NG276500, Pavir.7NG276900, Pavir.7NG277300, Pavir.7NG277700, Pavir.7NG277800, Pavir.7NG278000, Pavir.7NG278900, Pavir.7NG279800, Pavir.7NG280100, Pavir.7NG280300, Pavir.7NG281000, Pavir.7NG281200, Pavir.7NG282400, Pavir.7NG282800, Pavir.7NG283100,
Pavir.7NG283300, Pavir.7NG283400, Pavir.7NG283600, Pavir.7NG284900, Pavir.7NG285100, Pavir.7NG285400, Pavir.7NG286000, Pavir.7NG286600, Pavir.7NG288100, Pavir.7NG288700, Pavir.7NG288800, Pavir.7NG290400, Pavir.7NG290500, Pavir.7NG291400, Pavir.7NG292000, Pavir.7NG293900, Pavir.7NG295800, Pavir.7NG296100, Pavir.7NG296800, Pavir.7NG297500, Pavir.7NG299100, Pavir.7NG299200, Pavir.7NG299700, Pavir.7NG299900, Pavir.7NG301500,
Pavir.7NG301800, Pavir.7NG303400, Pavir.7NG303800, Pavir.7NG305400, Pavir.7NG306300, Pavir.7NG306600, Pavir.7NG308300, Pavir.7NG308500, Pavir.7NG308800, Pavir.7NG308900, Pavir.7NG309500, Pavir.7NG309800, Pavir.7NG309900, Pavir.7NG315800, Pavir.7NG315900, Pavir.7NG317400, Pavir.7NG317700, Pavir.7NG317900, Pavir.7NG318100, Pavir.7NG318800, Pavir.7NG318900, Pavir.7NG319600, Pavir.7NG320100, Pavir.7NG320300, Pavir.7NG321000,
Pavir.7NG321100, Pavir.7NG321200, Pavir.7NG321500, Pavir.7NG321700, Pavir.7NG321800, Pavir.7NG322200, Pavir.7NG322600, Pavir.7NG322700, Pavir.7NG322900, Pavir.7NG323800, Pavir.7NG324400, Pavir.7NG324500, Pavir.7NG324900, Pavir.7NG325500, Pavir.7NG326000, Pavir.7NG326600, Pavir.7NG326800, Pavir.7NG327800, Pavir.7NG328000, Pavir.7NG328100, Pavir.7NG328200, Pavir.7NG329000, Pavir.7NG330300, Pavir.7NG330500, Pavir.7NG330700,
Pavir.7NG331100, Pavir.7NG332000, Pavir.7NG332100, Pavir.7NG332600, Pavir.7NG332700, Pavir.7NG333200, Pavir.7NG333400, Pavir.7NG333700, Pavir.7NG334300, Pavir.7NG335000, Pavir.7NG335200, Pavir.7NG335300, Pavir.7NG336300, Pavir.7NG336800, Pavir.7NG336900, Pavir.7NG337000, Pavir.7NG337500, Pavir.7NG337600, Pavir.7NG337800, Pavir.7NG337900, Pavir.7NG338400, Pavir.7NG338500, Pavir.7NG338600, Pavir.7NG340000, Pavir.7NG340500,
Pavir.7NG340600, Pavir.7NG341100, Pavir.7NG341500, Pavir.7NG341900, Pavir.7NG342300, Pavir.7NG342500, Pavir.7NG342700, Pavir.7NG343200, Pavir.7NG343500, Pavir.7NG345300, Pavir.7NG345400, Pavir.7NG345500, Pavir.7NG345700, Pavir.7NG345800, Pavir.7NG346000, Pavir.7NG346100, Pavir.7NG346400, Pavir.7NG347000, Pavir.7NG347900, Pavir.7NG348000, Pavir.7NG348400, Pavir.7NG348500, Pavir.7NG348600, Pavir.7NG349200, Pavir.7NG349500,
Pavir.7NG350000, Pavir.7NG350800, Pavir.7NG352400, Pavir.7NG352900, Pavir.7NG353500, Pavir.7NG353800, Pavir.7NG355300, Pavir.7NG355700, Pavir.7NG356000, Pavir.7NG356100, Pavir.7NG356200, Pavir.7NG357000, Pavir.7NG357100, Pavir.7NG357600, Pavir.7NG358800, Pavir.7NG359100, Pavir.7NG359200, Pavir.7NG360000, Pavir.7NG360400, Pavir.7NG361300, Pavir.7NG361800, Pavir.7NG361900, Pavir.7NG362500, Pavir.7NG362600, Pavir.7NG362900,
Pavir.7NG363000, Pavir.7NG363200, Pavir.7NG363300, Pavir.7NG363400, Pavir.7NG363500, Pavir.7NG363900, Pavir.7NG364000, Pavir.7NG364800, Pavir.7NG365100, Pavir.7NG365500, Pavir.7NG366400, Pavir.7NG366800, Pavir.7NG367400, Pavir.7NG367900, Pavir.7NG368000, Pavir.7NG369200, Pavir.7NG369300, Pavir.7NG369600, Pavir.7NG370100, Pavir.7NG370900, Pavir.7NG371200, Pavir.7NG372000, Pavir.7NG372800, Pavir.7NG372900, Pavir.7NG373700,
Pavir.7NG374200, Pavir.7NG374400, Pavir.7NG375600, Pavir.7NG375900, Pavir.7NG376300, Pavir.7NG376800, Pavir.7NG377100, Pavir.7NG378400, Pavir.7NG379600, Pavir.7NG380200, Pavir.7NG380600, Pavir.7NG380700, Pavir.7NG381500, Pavir.7NG381700, Pavir.7NG381800, Pavir.7NG382100, Pavir.7NG382500, Pavir.7NG383100, Pavir.7NG383700, Pavir.7NG384400, Pavir.7NG384600, Pavir.7NG384800, Pavir.7NG385100, Pavir.7NG385200, Pavir.7NG387600,
Pavir.7NG388000, Pavir.7NG388300, Pavir.7NG388900, Pavir.7NG390400, Pavir.7NG392000, Pavir.7NG392200, Pavir.7NG392300, Pavir.7NG393300, Pavir.7NG394100, Pavir.7NG394500, Pavir.7NG395600, Pavir.7NG395700, Pavir.7NG395900, Pavir.7NG396100, Pavir.7NG397000, Pavir.7NG397300, Pavir.7NG397600, Pavir.7NG397900, Pavir.7NG398300, Pavir.7NG398600, Pavir.7NG398900, Pavir.7NG399500, Pavir.7NG400300, Pavir.7NG400700, Pavir.7NG401300,
Pavir.7NG401400, Pavir.7NG402800, Pavir.7NG403300, Pavir.7NG403800, Pavir.7NG404000, Pavir.7NG404100, Pavir.7NG404400, Pavir.7NG404500, Pavir.7NG404600, Pavir.7NG404800, Pavir.7NG405400, Pavir.7NG405900, Pavir.7NG406600, Pavir.7NG406800, Pavir.7NG407500, Pavir.7NG408400, Pavir.7NG408600, Pavir.7NG409500, Pavir.7NG410100, Pavir.7NG410300, Pavir.7NG410800, Pavir.7NG411400, Pavir.7NG413000, Pavir.7NG413600, Pavir.7NG413700,
Pavir.7NG413800, Pavir.7NG414200, Pavir.7NG414400, Pavir.7NG414800, Pavir.7NG414900, Pavir.7NG415200, Pavir.7NG416700, Pavir.7NG416900, Pavir.7NG417200, Pavir.7NG417400, Pavir.7NG418900, Pavir.7NG419000, Pavir.7NG419100, Pavir.7NG419200, Pavir.7NG420400, Pavir.7NG420700, Pavir.7NG421200, Pavir.7NG421700, Pavir.7NG421800, Pavir.7NG422700, Pavir.7NG423500, Pavir.7NG423700, Pavir.7NG423800, Pavir.7NG424400, Pavir.7NG424600,
Pavir.7NG425200, Pavir.7NG425400, Pavir.7NG426100, Pavir.7NG426500, Pavir.7NG426600, Pavir.7NG426700, Pavir.7NG427200, Pavir.7NG427600, Pavir.7NG429100, Pavir.7NG429200, Pavir.7NG429800, Pavir.7NG429900, Pavir.7NG430000, Pavir.7NG430600, Pavir.7NG432400, Pavir.7NG432800, Pavir.7NG433100, Pavir.7NG433500, Pavir.7NG434600, Pavir.7NG435400, Pavir.7NG435500, Pavir.7NG436600, Pavir.7NG437400, Pavir.7NG438200, Pavir.7NG438600,
Pavir.7NG438700, Pavir.7NG439200, Pavir.7NG439900, Pavir.7NG440000, Pavir.7NG440100, Pavir.7NG440200, Pavir.7NG440500, Pavir.7NG441000, Pavir.7NG441700, Pavir.7NG441800, Pavir.7NG442100, Pavir.7NG442300, Pavir.7NG442500, Pavir.7NG442600, Pavir.7NG442700, Pavir.7NG443200, Pavir.7NG443500, Pavir.7NG444000, Pavir.7NG444700, Pavir.7NG445300, Pavir.7NG445400, Pavir.7NG446500, Pavir.7NG447200, Pavir.7NG447700, Pavir.7NG447900,
Pavir.7NG448300, Pavir.7NG448500, Pavir.8KG000900, Pavir.8KG002800, Pavir.8KG003000, Pavir.8KG004100, Pavir.8KG005700, Pavir.8KG005800, Pavir.8KG006700, Pavir.8KG006800, Pavir.8KG007100, Pavir.8KG007200, Pavir.8KG007300, Pavir.8KG008200, Pavir.8KG008800, Pavir.8KG009400, Pavir.8KG009500, Pavir.8KG009700, Pavir.8KG010000, Pavir.8KG010100, Pavir.8KG010400, Pavir.8KG010600, Pavir.8KG012000, Pavir.8KG012600, Pavir.8KG013100,
Pavir.8KG013200, Pavir.8KG014100, Pavir.8KG015000, Pavir.8KG015500, Pavir.8KG015700, Pavir.8KG016100, Pavir.8KG016600, Pavir.8KG017500, Pavir.8KG017600, Pavir.8KG018700, Pavir.8KG019300, Pavir.8KG020700, Pavir.8KG021500, Pavir.8KG021800, Pavir.8KG021900, Pavir.8KG022200, Pavir.8KG023100, Pavir.8KG023200, Pavir.8KG024900, Pavir.8KG025300, Pavir.8KG025800, Pavir.8KG025900, Pavir.8KG026900, Pavir.8KG027900, Pavir.8KG028200,
Pavir.8KG028300, Pavir.8KG028600, Pavir.8KG028700, Pavir.8KG029600, Pavir.8KG029700, Pavir.8KG030300, Pavir.8KG030500, Pavir.8KG030700, Pavir.8KG031300, Pavir.8KG031400, Pavir.8KG031500, Pavir.8KG031800, Pavir.8KG031900, Pavir.8KG032200, Pavir.8KG032300, Pavir.8KG032500, Pavir.8KG032900, Pavir.8KG033000, Pavir.8KG033500, Pavir.8KG033700, Pavir.8KG034000, Pavir.8KG034100, Pavir.8KG034500, Pavir.8KG034700, Pavir.8KG035100,
Pavir.8KG036900, Pavir.8KG038700, Pavir.8KG040800, Pavir.8KG044600, Pavir.8KG044700, Pavir.8KG045100, Pavir.8KG045200, Pavir.8KG045300, Pavir.8KG045800, Pavir.8KG045900, Pavir.8KG048100, Pavir.8KG049000, Pavir.8KG049700, Pavir.8KG050100, Pavir.8KG050500, Pavir.8KG051100, Pavir.8KG051400, Pavir.8KG051500, Pavir.8KG051900, Pavir.8KG052200, Pavir.8KG052300, Pavir.8KG052400, Pavir.8KG052700, Pavir.8KG052800, Pavir.8KG052900,
Pavir.8KG053200, Pavir.8KG053300, Pavir.8KG053600, Pavir.8KG054000, Pavir.8KG054600, Pavir.8KG055400, Pavir.8KG056100, Pavir.8KG056200, Pavir.8KG057300, Pavir.8KG057600, Pavir.8KG057700, Pavir.8KG058800, Pavir.8KG059200, Pavir.8KG060000, Pavir.8KG060100, Pavir.8KG060300, Pavir.8KG062000, Pavir.8KG062300, Pavir.8KG063100, Pavir.8KG064100, Pavir.8KG064400, Pavir.8KG064800, Pavir.8KG065600, Pavir.8KG066700, Pavir.8KG066800,
Pavir.8KG066900, Pavir.8KG067000, Pavir.8KG067300, Pavir.8KG067400, Pavir.8KG070400, Pavir.8KG071300, Pavir.8KG072200, Pavir.8KG072500, Pavir.8KG072800, Pavir.8KG073000, Pavir.8KG073100, Pavir.8KG074500, Pavir.8KG074800, Pavir.8KG075700, Pavir.8KG076600, Pavir.8KG076700, Pavir.8KG077200, Pavir.8KG077500, Pavir.8KG077700, Pavir.8KG077900, Pavir.8KG078400, Pavir.8KG078500, Pavir.8KG078600, Pavir.8KG078700, Pavir.8KG078800,
Pavir.8KG079500, Pavir.8KG079600, Pavir.8KG080200, Pavir.8KG080400, Pavir.8KG080500, Pavir.8KG080900, Pavir.8KG081000, Pavir.8KG081100, Pavir.8KG082200, Pavir.8KG082300, Pavir.8KG082400, Pavir.8KG082500, Pavir.8KG082800, Pavir.8KG083300, Pavir.8KG083700, Pavir.8KG083800, Pavir.8KG084100, Pavir.8KG084200, Pavir.8KG084400, Pavir.8KG084700, Pavir.8KG084800, Pavir.8KG085400, Pavir.8KG085500, Pavir.8KG087200, Pavir.8KG087500,
Pavir.8KG087700, Pavir.8KG088400, Pavir.8KG089200, Pavir.8KG090200, Pavir.8KG091200, Pavir.8KG091700, Pavir.8KG091800, Pavir.8KG092000, Pavir.8KG092400, Pavir.8KG092600, Pavir.8KG092700, Pavir.8KG092800, Pavir.8KG093000, Pavir.8KG094200, Pavir.8KG094600, Pavir.8KG094900, Pavir.8KG095100, Pavir.8KG095200, Pavir.8KG095600, Pavir.8KG096500, Pavir.8KG097400, Pavir.8KG097600, Pavir.8KG098600, Pavir.8KG099400, Pavir.8KG099500,
Pavir.8KG099600, Pavir.8KG100300, Pavir.8KG100400, Pavir.8KG101400, Pavir.8KG102100, Pavir.8KG103200, Pavir.8KG103500, Pavir.8KG104400, Pavir.8KG104500, Pavir.8KG104700, Pavir.8KG104800, Pavir.8KG105400, Pavir.8KG105800, Pavir.8KG106200, Pavir.8KG106300, Pavir.8KG107600, Pavir.8KG108100, Pavir.8KG108700, Pavir.8KG111100, Pavir.8KG111500, Pavir.8KG111600, Pavir.8KG112400, Pavir.8KG112900, Pavir.8KG113100, Pavir.8KG114300,
Pavir.8KG116200, Pavir.8KG116500, Pavir.8KG116900, Pavir.8KG117300, Pavir.8KG118300, Pavir.8KG118500, Pavir.8KG118900, Pavir.8KG119700, Pavir.8KG120300, Pavir.8KG120500, Pavir.8KG120700, Pavir.8KG121900, Pavir.8KG122500, Pavir.8KG122700, Pavir.8KG124400, Pavir.8KG124500, Pavir.8KG124800, Pavir.8KG125200, Pavir.8KG125400, Pavir.8KG126800, Pavir.8KG127000, Pavir.8KG127100, Pavir.8KG127200, Pavir.8KG128000, Pavir.8KG128100,
Pavir.8KG128600, Pavir.8KG128900, Pavir.8KG129300, Pavir.8KG131100, Pavir.8KG132600, Pavir.8KG132800, Pavir.8KG133300, Pavir.8KG134400, Pavir.8KG134500, Pavir.8KG135200, Pavir.8KG135500, Pavir.8KG135900, Pavir.8KG136000, Pavir.8KG137500, Pavir.8KG138200, Pavir.8KG138800, Pavir.8KG139100, Pavir.8KG139700, Pavir.8KG140100, Pavir.8KG140600, Pavir.8KG141100, Pavir.8KG141800, Pavir.8KG142000, Pavir.8KG142600, Pavir.8KG144100,
Pavir.8KG144800, Pavir.8KG145100, Pavir.8KG145300, Pavir.8KG146000, Pavir.8KG146100, Pavir.8KG146200, Pavir.8KG146400, Pavir.8KG146500, Pavir.8KG147100, Pavir.8KG147400, Pavir.8KG147600, Pavir.8KG147700, Pavir.8KG148000, Pavir.8KG148900, Pavir.8KG150000, Pavir.8KG151400, Pavir.8KG151900, Pavir.8KG154000, Pavir.8KG154100, Pavir.8KG155400, Pavir.8KG155800, Pavir.8KG156000, Pavir.8KG156200, Pavir.8KG156500, Pavir.8KG156600,
Pavir.8KG156800, Pavir.8KG157600, Pavir.8KG157900, Pavir.8KG158100, Pavir.8KG158400, Pavir.8KG159200, Pavir.8KG159300, Pavir.8KG159400, Pavir.8KG159900, Pavir.8KG160200, Pavir.8KG160400, Pavir.8KG161200, Pavir.8KG163100, Pavir.8KG165000, Pavir.8KG169000, Pavir.8KG169400, Pavir.8KG169700, Pavir.8KG172500, Pavir.8KG172700, Pavir.8KG174300, Pavir.8KG174400, Pavir.8KG174600, Pavir.8KG174900, Pavir.8KG177100, Pavir.8KG177300,
Pavir.8KG177800, Pavir.8KG177900, Pavir.8KG178300, Pavir.8KG178500, Pavir.8KG178700, Pavir.8KG178900, Pavir.8KG179000, Pavir.8KG180400, Pavir.8KG180500, Pavir.8KG180700, Pavir.8KG181000, Pavir.8KG181200, Pavir.8KG182300, Pavir.8KG182500, Pavir.8KG182600, Pavir.8KG183000, Pavir.8KG184500, Pavir.8KG184800, Pavir.8KG185200, Pavir.8KG186600, Pavir.8KG188400, Pavir.8KG188700, Pavir.8KG190700, Pavir.8KG191300, Pavir.8KG191600,
Pavir.8KG192300, Pavir.8KG192600, Pavir.8KG193000, Pavir.8KG193200, Pavir.8KG194700, Pavir.8KG195600, Pavir.8KG195700, Pavir.8KG197000, Pavir.8KG198300, Pavir.8KG198500, Pavir.8KG199700, Pavir.8KG199800, Pavir.8KG200100, Pavir.8KG200500, Pavir.8KG200600, Pavir.8KG201100, Pavir.8KG203200, Pavir.8KG203400, Pavir.8KG203500, Pavir.8KG204200, Pavir.8KG204400, Pavir.8KG204600, Pavir.8KG204700, Pavir.8KG205000, Pavir.8KG205800,
Pavir.8KG208900, Pavir.8KG209000, Pavir.8KG210400, Pavir.8KG211000, Pavir.8KG212800, Pavir.8KG214800, Pavir.8KG215200, Pavir.8KG215300, Pavir.8KG215400, Pavir.8KG215500, Pavir.8KG216600, Pavir.8KG216700, Pavir.8KG217000, Pavir.8KG217300, Pavir.8KG217700, Pavir.8KG217900, Pavir.8KG218700, Pavir.8KG219100, Pavir.8KG219700, Pavir.8KG219900, Pavir.8KG220100, Pavir.8KG220200, Pavir.8KG220400, Pavir.8KG221100, Pavir.8KG221500,
Pavir.8KG222400, Pavir.8KG222700, Pavir.8KG223700, Pavir.8KG224700, Pavir.8KG225200, Pavir.8KG225800, Pavir.8KG226000, Pavir.8KG226700, Pavir.8KG226800, Pavir.8KG227700, Pavir.8KG229100, Pavir.8KG229600, Pavir.8KG230000, Pavir.8KG231900, Pavir.8KG232000, Pavir.8KG232200, Pavir.8KG232600, Pavir.8KG233000, Pavir.8KG233800, Pavir.8KG233900, Pavir.8KG234500, Pavir.8KG235600, Pavir.8KG235900, Pavir.8KG236300, Pavir.8KG238900,
Pavir.8KG239200, Pavir.8KG239600, Pavir.8KG240600, Pavir.8KG240900, Pavir.8KG241200, Pavir.8KG241700, Pavir.8KG242900, Pavir.8KG243200, Pavir.8KG244700, Pavir.8KG245100, Pavir.8KG245500, Pavir.8KG245600, Pavir.8KG245700, Pavir.8KG246100, Pavir.8KG246300, Pavir.8KG246800, Pavir.8KG248000, Pavir.8KG248700, Pavir.8KG250400, Pavir.8KG250500, Pavir.8KG251300, Pavir.8KG251400, Pavir.8KG251800, Pavir.8KG252700, Pavir.8KG252800,
Pavir.8KG254400, Pavir.8KG254900, Pavir.8KG255000, Pavir.8KG255300, Pavir.8KG256800, Pavir.8KG257600, Pavir.8KG257700, Pavir.8KG257900, Pavir.8KG258100, Pavir.8KG258300, Pavir.8KG259900, Pavir.8KG260300, Pavir.8KG262500, Pavir.8KG262700, Pavir.8KG262900, Pavir.8KG263000, Pavir.8KG263200, Pavir.8KG263300, Pavir.8KG263400, Pavir.8KG264100, Pavir.8KG264300, Pavir.8KG264800, Pavir.8KG264900, Pavir.8KG268000, Pavir.8KG268300,
Pavir.8KG268600, Pavir.8KG268900, Pavir.8KG269400, Pavir.8KG269500, Pavir.8KG269700, Pavir.8KG269900, Pavir.8KG271100, Pavir.8KG271300, Pavir.8KG271400, Pavir.8KG271500, Pavir.8KG274500, Pavir.8KG275400, Pavir.8KG275900, Pavir.8KG277800, Pavir.8KG278800, Pavir.8KG278900, Pavir.8KG279400, Pavir.8KG279700, Pavir.8KG280100, Pavir.8KG280200, Pavir.8KG280400, Pavir.8KG280500, Pavir.8KG281400, Pavir.8KG281500, Pavir.8KG281700,
Pavir.8KG282200, Pavir.8KG283200, Pavir.8KG283900, Pavir.8KG284400, Pavir.8KG284500, Pavir.8KG285200, Pavir.8KG285900, Pavir.8KG288000, Pavir.8KG288600, Pavir.8KG289500, Pavir.8KG289700, Pavir.8KG289800, Pavir.8KG290000, Pavir.8KG291500, Pavir.8KG292500, Pavir.8KG293300, Pavir.8KG294400, Pavir.8KG294600, Pavir.8KG295600, Pavir.8KG296500, Pavir.8KG297500, Pavir.8KG298000, Pavir.8KG298200, Pavir.8KG298300, Pavir.8KG299400,
Pavir.8KG299500, Pavir.8KG299800, Pavir.8KG300200, Pavir.8KG300400, Pavir.8KG300600, Pavir.8KG301100, Pavir.8KG301500, Pavir.8KG301800, Pavir.8KG302300, Pavir.8KG302800, Pavir.8KG304100, Pavir.8KG305400, Pavir.8KG306100, Pavir.8KG306300, Pavir.8KG306600, Pavir.8KG307300, Pavir.8KG307400, Pavir.8KG307600, Pavir.8KG308200, Pavir.8KG308400, Pavir.8KG308800, Pavir.8KG310200, Pavir.8KG310400, Pavir.8KG310500, Pavir.8KG311100,
Pavir.8KG311500, Pavir.8KG311600, Pavir.8KG311800, Pavir.8KG311900, Pavir.8KG312300, Pavir.8KG312800, Pavir.8KG312900, Pavir.8KG313800, Pavir.8KG314000, Pavir.8KG314500, Pavir.8KG314700, Pavir.8KG315200, Pavir.8KG315500, Pavir.8KG315600, Pavir.8KG317800, Pavir.8KG320000, Pavir.8KG320100, Pavir.8KG320200, Pavir.8KG320900, Pavir.8KG321000, Pavir.8KG321600, Pavir.8KG321800, Pavir.8KG321900, Pavir.8KG322200, Pavir.8KG322500,
Pavir.8KG322600, Pavir.8KG323300, Pavir.8KG323600, Pavir.8KG324000, Pavir.8KG324300, Pavir.8KG324500, Pavir.8KG325700, Pavir.8KG325800, Pavir.8KG326100, Pavir.8KG326400, Pavir.8KG326900, Pavir.8KG327100, Pavir.8KG327600, Pavir.8KG329200, Pavir.8KG329400, Pavir.8KG329900, Pavir.8KG330100, Pavir.8KG330600, Pavir.8KG331100, Pavir.8KG331800, Pavir.8KG332500, Pavir.8KG332600, Pavir.8KG332700, Pavir.8KG334400, Pavir.8KG335400,
Pavir.8KG336000, Pavir.8KG336100, Pavir.8KG339500, Pavir.8KG339600, Pavir.8KG340200, Pavir.8KG340600, Pavir.8KG340900, Pavir.8KG341200, Pavir.8KG341900, Pavir.8KG342200, Pavir.8KG343800, Pavir.8KG345100, Pavir.8KG346300, Pavir.8KG347700, Pavir.8KG350600, Pavir.8KG350700, Pavir.8KG351000, Pavir.8KG351300, Pavir.8KG351400, Pavir.8KG353100, Pavir.8KG353300, Pavir.8KG353900, Pavir.8KG354500, Pavir.8KG355400, Pavir.8KG355500,
Pavir.8KG356900, Pavir.8KG357200, Pavir.8KG357900, Pavir.8KG358100, Pavir.8KG358400, Pavir.8KG359200, Pavir.8KG359900, Pavir.8KG362000, Pavir.8KG362100, Pavir.8KG362200, Pavir.8KG362600, Pavir.8KG363100, Pavir.8KG363400, Pavir.8KG363500, Pavir.8KG364300, Pavir.8KG364500, Pavir.8KG364600, Pavir.8KG364700, Pavir.8KG364800, Pavir.8KG365100, Pavir.8KG365200, Pavir.8KG365400, Pavir.8KG366100, Pavir.8KG366200, Pavir.8KG366600,
Pavir.8KG366900, Pavir.8KG367800, Pavir.8KG368100, Pavir.8KG368900, Pavir.8KG369300, Pavir.8KG370300, Pavir.8KG371000, Pavir.8KG371200, Pavir.8KG373000, Pavir.8KG373200, Pavir.8KG373300, Pavir.8KG373400, Pavir.8KG373500, Pavir.8KG375300, Pavir.8KG375400, Pavir.8KG376500, Pavir.8KG376700, Pavir.8KG376900, Pavir.8KG377400, Pavir.8KG377500, Pavir.8KG379900, Pavir.8KG380100, Pavir.8KG381100, Pavir.8KG381200, Pavir.8KG381700,
Pavir.8KG383100, Pavir.8KG384600, Pavir.8KG385000, Pavir.8KG386000, Pavir.8KG386200, Pavir.8KG386600, Pavir.8KG386700, Pavir.8KG386900, Pavir.8KG387600, Pavir.8KG388500, Pavir.8KG388900, Pavir.8KG389300, Pavir.8KG390200, Pavir.8KG390900, Pavir.8KG391000, Pavir.8KG391700, Pavir.8KG392400, Pavir.8KG392600, Pavir.8KG392700, Pavir.8KG394600, Pavir.8KG395600, Pavir.8KG395700, Pavir.8KG395800, Pavir.8KG395900, Pavir.8KG396300,
Pavir.8KG396700, Pavir.8KG397400, Pavir.8KG399200, Pavir.8KG399500, Pavir.8KG399700, Pavir.8KG399800, Pavir.8KG400100, Pavir.8NG000200, Pavir.8NG001700, Pavir.8NG001800, Pavir.8NG002000, Pavir.8NG003000, Pavir.8NG003100, Pavir.8NG004100, Pavir.8NG004200, Pavir.8NG006000, Pavir.8NG006200, Pavir.8NG006300, Pavir.8NG007000, Pavir.8NG007100, Pavir.8NG007300, Pavir.8NG008700, Pavir.8NG008800, Pavir.8NG008900, Pavir.8NG009000,
Pavir.8NG009100, Pavir.8NG009300, Pavir.8NG009600, Pavir.8NG009800, Pavir.8NG009900, Pavir.8NG010000, Pavir.8NG010200, Pavir.8NG010300, Pavir.8NG011300, Pavir.8NG011500, Pavir.8NG012700, Pavir.8NG014300, Pavir.8NG014700, Pavir.8NG014800, Pavir.8NG015100, Pavir.8NG016200, Pavir.8NG016400, Pavir.8NG016600, Pavir.8NG017700, Pavir.8NG017800, Pavir.8NG018800, Pavir.8NG019100, Pavir.8NG019700, Pavir.8NG019900, Pavir.8NG020100,
Pavir.8NG021200, Pavir.8NG021300, Pavir.8NG021400, Pavir.8NG021500, Pavir.8NG021900, Pavir.8NG022000, Pavir.8NG022200, Pavir.8NG022500, Pavir.8NG023100, Pavir.8NG023300, Pavir.8NG023500, Pavir.8NG023900, Pavir.8NG024300, Pavir.8NG025700, Pavir.8NG025800, Pavir.8NG026600, Pavir.8NG027600, Pavir.8NG029600, Pavir.8NG030300, Pavir.8NG032100, Pavir.8NG032800, Pavir.8NG032900, Pavir.8NG033000, Pavir.8NG033900, Pavir.8NG034100,
Pavir.8NG034400, Pavir.8NG034700, Pavir.8NG035800, Pavir.8NG036900, Pavir.8NG037000, Pavir.8NG039400, Pavir.8NG040400, Pavir.8NG041000, Pavir.8NG041900, Pavir.8NG042100, Pavir.8NG042700, Pavir.8NG043400, Pavir.8NG043500, Pavir.8NG043700, Pavir.8NG044300, Pavir.8NG044400, Pavir.8NG044500, Pavir.8NG044600, Pavir.8NG045700, Pavir.8NG045800, Pavir.8NG046100, Pavir.8NG046300, Pavir.8NG047500, Pavir.8NG048400, Pavir.8NG048700,
Pavir.8NG049200, Pavir.8NG050300, Pavir.8NG050600, Pavir.8NG051100, Pavir.8NG051200, Pavir.8NG051300, Pavir.8NG051600, Pavir.8NG052800, Pavir.8NG053100, Pavir.8NG053200, Pavir.8NG054300, Pavir.8NG054400, Pavir.8NG054800, Pavir.8NG057200, Pavir.8NG058600, Pavir.8NG059200, Pavir.8NG059800, Pavir.8NG059900, Pavir.8NG060400, Pavir.8NG060700, Pavir.8NG061100, Pavir.8NG061200, Pavir.8NG062700, Pavir.8NG063300, Pavir.8NG063500,
Pavir.8NG063900, Pavir.8NG064000, Pavir.8NG064300, Pavir.8NG066200, Pavir.8NG066700, Pavir.8NG066900, Pavir.8NG067600, Pavir.8NG067800, Pavir.8NG067900, Pavir.8NG068000, Pavir.8NG068200, Pavir.8NG069900, Pavir.8NG070500, Pavir.8NG070800, Pavir.8NG072000, Pavir.8NG072700, Pavir.8NG072800, Pavir.8NG073300, Pavir.8NG073400, Pavir.8NG073800, Pavir.8NG073900, Pavir.8NG074700, Pavir.8NG075600, Pavir.8NG075700, Pavir.8NG075900,
Pavir.8NG076200, Pavir.8NG078400, Pavir.8NG080600, Pavir.8NG080800, Pavir.8NG082200, Pavir.8NG083600, Pavir.8NG083800, Pavir.8NG085300, Pavir.8NG085600, Pavir.8NG087500, Pavir.8NG089700, Pavir.8NG089900, Pavir.8NG090600, Pavir.8NG091600, Pavir.8NG091800, Pavir.8NG092400, Pavir.8NG092600, Pavir.8NG092700, Pavir.8NG093000, Pavir.8NG093100, Pavir.8NG093200, Pavir.8NG096200, Pavir.8NG096600, Pavir.8NG096700, Pavir.8NG098500,
Pavir.8NG099300, Pavir.8NG099600, Pavir.8NG099700, Pavir.8NG100200, Pavir.8NG100600, Pavir.8NG101100, Pavir.8NG103000, Pavir.8NG103600, Pavir.8NG104100, Pavir.8NG105100, Pavir.8NG105900, Pavir.8NG106600, Pavir.8NG106700, Pavir.8NG107000, Pavir.8NG107700, Pavir.8NG108300, Pavir.8NG109000, Pavir.8NG109100, Pavir.8NG109700, Pavir.8NG109800, Pavir.8NG110400, Pavir.8NG112000, Pavir.8NG112100, Pavir.8NG112600, Pavir.8NG112700,
Pavir.8NG113300, Pavir.8NG113400, Pavir.8NG113700, Pavir.8NG114200, Pavir.8NG114500, Pavir.8NG115600, Pavir.8NG115700, Pavir.8NG115800, Pavir.8NG116400, Pavir.8NG116800, Pavir.8NG116900, Pavir.8NG118200, Pavir.8NG118300, Pavir.8NG118800, Pavir.8NG120300, Pavir.8NG120400, Pavir.8NG120900, Pavir.8NG121100, Pavir.8NG121900, Pavir.8NG123400, Pavir.8NG123600, Pavir.8NG124100, Pavir.8NG125000, Pavir.8NG125200, Pavir.8NG125500,
Pavir.8NG126200, Pavir.8NG127500, Pavir.8NG127800, Pavir.8NG128500, Pavir.8NG128800, Pavir.8NG129000, Pavir.8NG129100, Pavir.8NG129200, Pavir.8NG129400, Pavir.8NG129500, Pavir.8NG129700, Pavir.8NG130400, Pavir.8NG132100, Pavir.8NG132800, Pavir.8NG132900, Pavir.8NG133000, Pavir.8NG133500, Pavir.8NG135900, Pavir.8NG136200, Pavir.8NG136800, Pavir.8NG137200, Pavir.8NG139600, Pavir.8NG139700, Pavir.8NG140100, Pavir.8NG140900,
Pavir.8NG141900, Pavir.8NG142100, Pavir.8NG143400, Pavir.8NG143500, Pavir.8NG143600, Pavir.8NG143900, Pavir.8NG145200, Pavir.8NG145900, Pavir.8NG147100, Pavir.8NG148100, Pavir.8NG148200, Pavir.8NG149200, Pavir.8NG149400, Pavir.8NG149700, Pavir.8NG150800, Pavir.8NG152000, Pavir.8NG152300, Pavir.8NG152400, Pavir.8NG152800, Pavir.8NG153000, Pavir.8NG153700, Pavir.8NG155900, Pavir.8NG157100, Pavir.8NG157400, Pavir.8NG158800,
Pavir.8NG160400, Pavir.8NG161700, Pavir.8NG162100, Pavir.8NG162900, Pavir.8NG164500, Pavir.8NG164900, Pavir.8NG165200, Pavir.8NG165700, Pavir.8NG166700, Pavir.8NG167100, Pavir.8NG167200, Pavir.8NG167400, Pavir.8NG169400, Pavir.8NG171400, Pavir.8NG172100, Pavir.8NG173100, Pavir.8NG175100, Pavir.8NG175300, Pavir.8NG176100, Pavir.8NG177500, Pavir.8NG178900, Pavir.8NG179000, Pavir.8NG179900, Pavir.8NG180500, Pavir.8NG181800,
Pavir.8NG182100, Pavir.8NG182300, Pavir.8NG183000, Pavir.8NG183100, Pavir.8NG183700, Pavir.8NG184900, Pavir.8NG187100, Pavir.8NG189200, Pavir.8NG189500, Pavir.8NG189600, Pavir.8NG190100, Pavir.8NG191200, Pavir.8NG191400, Pavir.8NG191500, Pavir.8NG191700, Pavir.8NG192800, Pavir.8NG193700, Pavir.8NG194500, Pavir.8NG195100, Pavir.8NG196000, Pavir.8NG196500, Pavir.8NG197800, Pavir.8NG197900, Pavir.8NG198900, Pavir.8NG199900,
Pavir.8NG200700, Pavir.8NG201100, Pavir.8NG202800, Pavir.8NG203300, Pavir.8NG203900, Pavir.8NG204000, Pavir.8NG206000, Pavir.8NG207000, Pavir.8NG207100, Pavir.8NG207500, Pavir.8NG207700, Pavir.8NG207800, Pavir.8NG208000, Pavir.8NG209500, Pavir.8NG209600, Pavir.8NG209800, Pavir.8NG212300, Pavir.8NG212800, Pavir.8NG213400, Pavir.8NG213600, Pavir.8NG214200, Pavir.8NG215500, Pavir.8NG215600, Pavir.8NG216400, Pavir.8NG216700,
Pavir.8NG216800, Pavir.8NG216900, Pavir.8NG217000, Pavir.8NG217400, Pavir.8NG217600, Pavir.8NG218100, Pavir.8NG222300, Pavir.8NG222600, Pavir.8NG222800, Pavir.8NG223300, Pavir.8NG223900, Pavir.8NG224300, Pavir.8NG224900, Pavir.8NG225900, Pavir.8NG226700, Pavir.8NG227700, Pavir.8NG228100, Pavir.8NG228300, Pavir.8NG228600, Pavir.8NG230300, Pavir.8NG230800, Pavir.8NG231000, Pavir.8NG231100, Pavir.8NG233000, Pavir.8NG233800,
Pavir.8NG234800, Pavir.8NG234900, Pavir.8NG236200, Pavir.8NG236500, Pavir.8NG237100, Pavir.8NG237200, Pavir.8NG237300, Pavir.8NG237800, Pavir.8NG238000, Pavir.8NG239100, Pavir.8NG240000, Pavir.8NG240300, Pavir.8NG241200, Pavir.8NG242800, Pavir.8NG243800, Pavir.8NG245300, Pavir.8NG245400, Pavir.8NG245500, Pavir.8NG247400, Pavir.8NG248300, Pavir.8NG248500, Pavir.8NG248700, Pavir.8NG249400, Pavir.8NG249600, Pavir.8NG250000
